EMBL GEMs Maribius pelagius DSM 26893: Nucleotides and nucleic acids
Organism: Maribius pelagius DSM 26893
7 reactions and 6 genes.
The model file names no subsystems; reactions are grouped by the subsystem or pathway that their identifiers have in BiGG, VMH, KEGG or MetaCyc, so a group may be only a fragment of its pathway.

reaction | equation | compartment | EC | gene rule | PMID
3NUCLE1: 3  nucleotidase  3  AMP | H2O + 3'-AMP => Adenosine + Phosphate | cytosol | 3.1.3.6 | WP_091846573.1 | -
3NUCLE2: 3  nucleotidase  3  UMP | H2O + 3'-UMP => Phosphate + Uridine | cytosol | 3.1.3.6 | WP_091846573.1 | -
3NUCLE3: 3  nucleotidase  3  cMP | H2O + 3'-cmp => Cytidine + Phosphate | cytosol | 3.1.3.6 | WP_091846573.1 | -
3NUCLE4: 3  nucleotidase  guanosine 3  phosphate | H2O + 3'-GMP => Guanosine + Phosphate | cytosol | 3.1.3.6 | WP_091846573.1 | -
PRFGS_1: Phosphoribosylformylglycinamidine synthase | ATP + N2-Formyl-N1-(5-phospho-D-ribosyl)glycinamide + L-Glutamine + H2O => ADP + 2-(Formamido)-N1-(5-phospho-D-ribosyl)acetamidine + L-Glutamate + 2 H+ + Phosphate | cytosol | 6.3.5.3 | WP_073128905.1 and WP_091843024.1 and WP_091845755.1 | -
PRAIS_1: Phosphoribosylaminoimidazole synthetase | ATP + 2-(Formamido)-N1-(5-phospho-D-ribosyl)acetamidine => ADP + 5-amino-1-(5-phospho-D-ribosyl)imidazole + H+ + Phosphate | cytosol | 6.3.3.1 | WP_091843897.1 | -
URIC: Uricase | 2 H2O + O2 + Urate => Allantoin + CO2 + Hydrogen peroxide | cytosol | 1.7.3.3 | WP_091844777.1 | -